One subsystem of Gut microbiome atlas model msp_1814, a genome-scale metabolic model of unclassified Parabacteroides (metagenomic species pangenome msp_1814): 8 reactions.
The model file names no subsystems; reactions are grouped by the subsystem or pathway that their identifiers have in BiGG, VMH, KEGG or MetaCyc, so a group may be only a fragment of its pathway.

1. ATP:D-glucose 6-phosphotransferase, EC 2.7.1.1, 2.7.1.2
   ATP + D-Glucose → ADP + D-glucose-6-phosphate  (cytosol)

2. 1D-myo-inositol-3-phosphate lyase (isomerizing), EC 5.5.1.4
   D-glucose-6-phosphate ⇌ Inositol 3-phosphate  (cytosol)

3. 1D-myo-Inositol 3-phosphate phosphahydrolase, EC 3.1.3.25
   H2O + Inositol 3-phosphate → Phosphate + H+ + L-Inositol  (cytosol)

4. myo-Inositol:NAD+ 2-oxidoreductase, EC 1.1.1.18
   NADH + H+ + 2-Inosose → NAD + L-Inositol  (cytosol)

5. dTTP:alpha-D-glucose-1-phosphate thymidylyltransferase, EC 2.7.7.24, 2.7.7.33
   Glucose-1-phosphate + TTP ⇌ PPi + dTDPglucose  (cytosol)

6. dTDPglucose 4,6-hydro-lyase, EC 4.2.1.46
   dTDPglucose → H2O + dTDP-4-oxo-6-deoxy-D-glucose  (cytosol)

7. dTDP-4-dehydro-6-deoxy-D-glucose 3,5-epimerase, EC 5.1.3.13
   dTDP-4-oxo-6-deoxy-D-glucose ⇌ dTDP-4-oxo-L-rhamnose  (cytosol)

8. dTDP-6-deoxy-L-mannose:NADP+ 4-oxidoreductase, EC 1.1.1.133
   NADPH + H+ + dTDP-4-oxo-L-rhamnose → NADP + dTDP-rhamnose  (cytosol)

Subsystem: Streptomycin biosynthesis